# Glycine, serine and threonine metabolism - Borreliella garinii CIP 103362
KEGG pathway bgc00260
Organism: Borreliella garinii CIP 103362 (Prokaryotes > Bacteria > Spirochaetota > Borreliella)
The steps and any description are KEGG's general ones. This genome's genes are matched to them by orthology.
Class: Metabolism > Amino acid metabolism

## Reactions
Glycine <=> L-Serine. 5,10-Methylenetetrahydrofolate + Glycine + H2O <=> Tetrahydrofolate + L-Serine (R00945, EC 2.1.2.1). Catalysed by glycine hydroxymethyltransferase: glyA (BLA33_01260).
2-Phospho-D-glycerate <=> 3-Phospho-D-glycerate (R01518, EC 5.4.2.11). Catalysed by 2,3-bisphosphoglycerate-dependent phosphoglycerate mutase: gpmA (BLA33_00945).
